Protein modification > glycosylation > N-linked glycosylation
Setaria viridis, MapMan bin assignment (PLAZA 5.0)

Identifier: 18.1.1
Parent bin: Protein modification > glycosylation
Child terms with annotated genes: Protein modification > glycosylation > N-linked glycosylation > dolichol-phosphate biosynthesis (12); Protein modification > glycosylation > N-linked glycosylation > DPMS dolichol-phosphate-mannose synthase complex (4); Protein modification > glycosylation > N-linked glycosylation > dolichol-phosphate-glucose synthase (ALG5) (1); Protein modification > glycosylation > N-linked glycosylation > dolichol-phosphate-linked oligosaccharide precursor assembly (17); Protein modification > glycosylation > N-linked glycosylation > oligosaccharyl transferase (OST) complex (10); Protein modification > glycosylation > N-linked glycosylation > complex N-glycan maturation (13); Protein modification > glycosylation > N-linked glycosylation > paucimannosidic N-glycan formation (6)

Protein modification > glycosylation > N-linked glycosylation > dolichol-phosphate biosynthesis (12):
LOC117856652, LOC117865725, LOC117842560, LOC117839641, LOC117845916, LOC117836550, LOC117853558, LOC117865224, LOC117865245, LOC117863313, Sevir.1G048001, LOC117863042

Protein modification > glycosylation > N-linked glycosylation > DPMS dolichol-phosphate-mannose synthase complex (4):
- LOC117837985 (dolichol-phosphate mannose synthase subunit 3)
- LOC117835919 (dolichol-phosphate mannosyltransferase subunit 1)
- Sevir.9G017800
- LOC140223575 (dolichol-phosphate mannose synthase subunit 2)

Protein modification > glycosylation > N-linked glycosylation > dolichol-phosphate-glucose synthase (ALG5) (1):
LOC117838909

Protein modification > glycosylation > N-linked glycosylation > dolichol-phosphate-linked oligosaccharide precursor assembly (17):
- LOC117833419 (dolichyl pyrophosphate Glc1Man9GlcNAc2 alpha-1,3-glucosyltransferase)
- LOC117838501 (probable dolichyl pyrophosphate Man9GlcNAc2 alpha-1,3-glucosyltransferase)
- LOC117840629 (UDP-glycosyltransferase TURAN)
- LOC117841480 (uncharacterized LOC117841480)
- LOC117845237 (uncharacterized LOC117845237)
- LOC117846005 (uncharacterized LOC117846005)
- LOC117846906 (GDP-Man:Man(3)GlcNAc(2)-PP-Dol alpha-1,2-mannosyltransferase)
- LOC117850982 (uncharacterized LOC117850982)
- LOC117857161 (alpha-1,2-mannosyltransferase ALG9)
- LOC117857423 (dol-P-Man:Man(5)GlcNAc(2)-PP-Dol alpha-1,3-mannosyltransferase)
- LOC117859917 (uncharacterized LOC117859917)
- LOC117860421 (uncharacterized LOC117860421)
- LOC117861581 (uncharacterized LOC117861581)
- LOC117862484 (uncharacterized LOC117862484)
- LOC117864162 (uncharacterized LOC117864162)
- LOC117864492 (dol-P-Man:Man(7)GlcNAc(2)-PP-Dol alpha-1,6-mannosyltransferase)
- LOC117865864 (dol-P-Glc:Glc(2)Man(9)GlcNAc(2)-PP-Dol alpha-1,2-glucosyltransferase)

Protein modification > glycosylation > N-linked glycosylation > oligosaccharyl transferase (OST) complex (10):
LOC117836808 LOC117838676 LOC117845393 LOC117846588 LOC117847756 LOC117850355 LOC117852104 LOC117855938 LOC117857243 LOC140221741

Protein modification > glycosylation > N-linked glycosylation > complex N-glycan maturation (13):
- LOC117837422 (probable glucan 1,3-alpha-glucosidase)
- LOC117841407 (alpha-1,6-mannosyl-glycoprotein 2-beta-N-acetylglucosaminyltransferase)
- LOC117852669 (beta-1,3-galactosyltransferase GALT1)
- LOC117852742 (alpha-1,3-mannosyl-glycoprotein 2-beta-N-acetylglucosaminyltransferase)
- LOC117852889 (alpha-mannosidase 2)
- LOC117856578 (alpha-glucosidase 2-like)
- LOC117857700 (glucosidase 2 subunit beta)
- LOC117858754 (beta-1,3-galactosyltransferase GALT1)
- LOC117860921 (beta-1,2-xylosyltransferase RCN11)
- LOC117861078 (mannosyl-oligosaccharide 1,2-alpha-mannosidase MNS1)
- LOC117861390 (glycoprotein 3-alpha-L-fucosyltransferase A)
- LOC117864454 (mannosyl-oligosaccharide 1,2-alpha-mannosidase MNS1)
- LOC117865888 (alpha-(1,4)-fucosyltransferase)

Protein modification > glycosylation > N-linked glycosylation > paucimannosidic N-glycan formation (6):
LOC117835745 LOC117843231 LOC117848800 LOC117850468 LOC117850697 LOC117854740
